4 hydroxyphenylacetate catabolism in Saccharomonospora xinjiangensis XJ 54
Subsystem of EMBL GEMs Saccharomonospora xinjiangensis XJ 54, a genome-scale metabolic model of Saccharomonospora xinjiangensis XJ 54. It holds 4 reactions and 1 gene.
The model file names no subsystems; reactions are grouped by the subsystem or pathway that their identifiers have in BiGG, VMH, KEGG or MetaCyc, so a group may be only a fragment of its pathway.

1. 4 hydroxyphenylacetate 3 monooxygenase FADH2 (4HOXPACMOF), EC 1.14.14.9
   FADH2 + O2 + 4-Hydroxyphenylacetate → FAD + H2O + 3-4-Dihydroxyphenylacetate  (cytosol)

2. 3 4 dihydroxyphenylacetate 2 3 dioxygenase (DHPDO), EC 1.13.11.15
   O2 + 3-4-Dihydroxyphenylacetate → H+ + 2-Hydroxy-5-carboxymethylmuconate-Semialdehyde  (cytosol)

3. 4 carboxy 2 hydroxymuconate 6 semialdehyde dehydrogenase (CMCMSAD), EC 1.2.1.60
   H2O + NAD+ + 2-Hydroxy-5-carboxymethylmuconate-Semialdehyde → 2 H+ + NADH + 5-Carboxymethyl-2-hydroxymuconate  (cytosol)

4. 5 carboxy 2 oxohept 3 enedioate decarboxylation (OPTCCL)
   H+ + 5-Carboxy-2-oxohept-3-enedioate → CO2 + 2-Hydroxyhepta-2-4-dienedioate  (cytosol)
   Genes: WP_006237457.1